MapMan bin: Protein homeostasis > ubiquitin-proteasome system > ubiquitin-fold protein conjugation > Cullin-based ubiquitylation complexes > CUL4-DDB1 E3 ubiquitin ligase complexes > substrate adaptor activities > substrate adaptor (ABD1)
Species: Anthoceros agrestis
Database: MapMan bin assignment (PLAZA 5.0)
Identifier: 19.2.2.8.3.4.2
Parent bin: Protein homeostasis > ubiquitin-proteasome system > ubiquitin-fold protein conjugation > Cullin-based ubiquitylation complexes > CUL4-DDB1 E3 ubiquitin ligase complexes > substrate adaptor activities

Genes assigned to this bin (1):
- AagrBONN_evm.TU.Sc2ySwM_362.878
